KDO(2)-lipid A biosynthesis in Pectobacterium fontis

Class: Glycolipid biosynthesis. Proteins placed by automatic annotation (unreviewed entries).

Sub-pathway: KDO(2)-lipid A from CMP-3-deoxy-D-manno-octulosonate and lipid IV(A)
Step 3 of 4: Kdo2-lipid IVA acyltransferase (EC 2.3.1.241). Genes: lpxL (OI69_17045, A0A7V8L514)
  an alpha-Kdo-(2->4)-alpha-Kdo-(2->6)-lipid IVA + a fatty acyl-[ACP] = an alpha-Kdo-(2->4)-alpha-Kdo-(2->6)-(acyl)-lipid IVA + holo-[ACP] [RHEA:69396]
Step 4 of 4: acyl-Kdo2-lipid IVA acyltransferase (EC 2.3.1.243). Genes: lpxM (OI69_00190, A0A7V8INT8)
  an alpha-Kdo-(2->4)-alpha-Kdo-(2->6)-(acyl)-lipid IVA + a fatty acyl-[ACP] = an alpha-Kdo-(2->4)-alpha-Kdo-(2->6)-lipid A + holo-[ACP] [RHEA:69400]

Not placed at a step:
Other members. Genes: acpP (OI69_14490, A0A7V8IHD3)
